Inositol phosphate metabolism - Astyanax mexicanus (Mexican tetra)
KEGG pathway amex00562
Organism: Astyanax mexicanus (Mexican tetra) (Eukaryotes > Animals > Fishes > Characiformes)
Projected from a reference pathway through KEGG orthologs, so not all of it need apply to this organism.
Class: Metabolism > Carbohydrate metabolism

Inositol phosphate metabolism, PI=> PIP2 => Ins(1,4,5)P3 => Ins(1,3,4,5)P4 (module M00130, complete in this genome):
(1) 1-Phosphatidyl-D-myo-inositol => 1-Phosphatidyl-1D-myo-inositol 4-phosphate. ATP + 1-Phosphatidyl-D-myo-inositol <=> ADP + 1-Phosphatidyl-1D-myo-inositol 4-phosphate (R03361, EC 2.7.1.67). Catalysed by phosphatidylinositol 4-kinase A: pi4kaa (103023490), pi4kab (103037259); phosphatidylinositol 4-kinase type 2: pi4k2a (103023819), pi4k2b (103037242); phosphatidylinositol 4-kinase B: pi4kb (103035584).
(2) 1-Phosphatidyl-1D-myo-inositol 4-phosphate => 1-Phosphatidyl-D-myo-inositol 4,5-bisphosphate. ATP + 1-Phosphatidyl-1D-myo-inositol 4-phosphate <=> ADP + 1-Phosphatidyl-D-myo-inositol 4,5-bisphosphate (R03469, EC 2.7.1.68). Catalysed by 1-phosphatidylinositol-4-phosphate 5-kinase: pip5k1ca (103021640), pip5k1ba (103023098), pip5k1cb (103026952), pip5k1bb (103036273), pip5k1aa (103039755), pip5k1ab (103044521); phosphatidylinositol-4-phosphate 5-kinase-like protein 1: pip5kl1 (103034618).
(3) 1-Phosphatidyl-D-myo-inositol 4,5-bisphosphate => D-myo-Inositol 1,4,5-trisphosphate. 1-Phosphatidyl-D-myo-inositol 4,5-bisphosphate + H2O <=> D-myo-Inositol 1,4,5-trisphosphate + 1,2-Diacyl-sn-glycerol (R03435, EC 3.1.4.11). Catalysed by phosphatidylinositol phospholipase C, gamma-1: plcg1 (103023099); phosphatidylinositol phospholipase C, delta: plcd4b (103025130), 103026030, plcd4a (103028557), plcd1b (103041914), plcd3a (103042304), plcd1a (103045272), plcd3b (103046699); phosphatidylinositol phospholipase C, beta: plcb1l (103021983), 103022380, plcb3 (103029357), plcb4a (103033015), 103033987, plcb2 (103041573); phosphatidylinositol phospholipase C, gamma-2: plcg2 (103036277); phosphatidylinositol phospholipase C, epsilon: plce1 (103036293); phosphatidylinositol phospholipase C, eta: plch2a (103026703), plch1 (103046476), 103046518.
(4) D-myo-Inositol 1,4,5-trisphosphate => 1D-myo-Inositol 1,3,4,5-tetrakisphosphate. ATP + D-myo-Inositol 1,4,5-trisphosphate <=> ADP + 1D-myo-Inositol 1,3,4,5-tetrakisphosphate (R03433, EC 2.7.1.127). Catalysed by 1D-myo-inositol-triphosphate 3-kinase: itpkcb (103032762), itpkb (103036228), itpka (103040266), itpkca (103040434).

Inositol phosphate metabolism, Ins(1,3,4,5)P4 => Ins(1,3,4)P3 => myo-inositol (module M00131, complete in this genome):
(1) 1D-myo-Inositol 1,3,4,5-tetrakisphosphate => 1D-myo-Inositol 1,3,4-trisphosphate. 1D-myo-Inositol 1,3,4,5-tetrakisphosphate + H2O <=> 1D-myo-Inositol 1,3,4-trisphosphate + Orthophosphate (R03430, EC 3.1.3.56). Catalysed by inositol polyphosphate 5-phosphatase INPP5A: inpp5l (103024601), inpp5a (103037390); inositol polyphosphate 5-phosphatase INPP5J/K: inpp5ja (103022769), inpp5jb (103043975), inpp5ka (103044237), inpp5kb (103045760).
(2) 1D-myo-Inositol 1,3,4-trisphosphate => D-myo-Inositol 3,4-bisphosphate. 1D-myo-Inositol 1,3,4-trisphosphate + H2O <=> D-myo-Inositol 3,4-bisphosphate + Orthophosphate (R03427, EC 3.1.3.57). Catalysed by inositol polyphosphate 1-phosphatase: inpp1 (103037924).
(3) D-myo-Inositol 3,4-bisphosphate => 1D-myo-Inositol 3-phosphate. D-myo-Inositol 3,4-bisphosphate + H2O <=> 1D-myo-Inositol 3-phosphate + Orthophosphate (R04372, EC 3.1.3.66). Catalysed by inositol polyphosphate-4-phosphatase: inpp4b (103021329), inpp4aa (103031647), inpp4ab (103041993).
(4) 1D-myo-Inositol 3-phosphate => myo-Inositol. 1D-myo-Inositol 3-phosphate + H2O <=> myo-Inositol + Orthophosphate (R01187, EC 3.1.3.25). Catalysed by myo-inositol-1(or 4)-monophosphatase: 103028717, impa1 (103041306), impa2 (103044696).

Inositol phosphate metabolism, Ins(1,3,4)P3 => phytate (module M00132, complete in this genome):
(1) 1D-myo-Inositol 1,3,4-trisphosphate => 1D-myo-Inositol 1,3,4,6-tetrakisphosphate. ATP + 1D-myo-Inositol 1,3,4-trisphosphate <=> ADP + 1D-myo-Inositol 1,3,4,6-tetrakisphosphate (R03429, EC 2.7.1.159). Catalysed by inositol-1,3,4-trisphosphate 5/6-kinase / inositol-tetrakisphosphate 1-kinase: itpk1b (103031945), itpk1a (103039449).
(2) 1D-myo-Inositol 1,3,4,6-tetrakisphosphate => 1D-myo-Inositol 1,3,4,5,6-pentakisphosphate. ATP + 1D-myo-Inositol 1,3,4,6-tetrakisphosphate <=> ADP + 1D-myo-Inositol 1,3,4,5,6-pentakisphosphate (R03478, EC 2.7.1.140). Catalysed by inositol-polyphosphate multikinase: ipmka (103031896), ipmkb (103035921).
(3) 1D-myo-Inositol 1,3,4,5,6-pentakisphosphate => Phytic acid. Phytic acid + ADP <=> 1D-myo-Inositol 1,3,4,5,6-pentakisphosphate + ATP (R05202, EC 2.7.1.158). Catalysed by inositol-pentakisphosphate 2-kinase: ippk (103024038).

Further reactions:
1-Phosphatidyl-D-myo-inositol => Inositol 1-phosphate. 1-Phosphatidyl-D-myo-inositol + H2O <=> Inositol 1-phosphate + 1,2-Diacyl-sn-glycerol (R03332, EC 3.1.4.11, 4.6.1.13). Catalysed by phosphatidylinositol phospholipase C, gamma-1: plcg1; 1-phosphatidylinositol phosphodiesterase: si:dkey-266f7.9 (103030468), 103041431; phosphatidylinositol phospholipase C, delta: plcd4b, 103026030, plcd4a, plcd1b, plcd3a, plcd1a, plcd3b; phosphatidylinositol phospholipase C, beta: plcb1l, 103022380, plcb3, plcb4a, 103033987, plcb2; phosphatidylinositol phospholipase C, gamma-2: plcg2; phosphatidylinositol phospholipase C, epsilon: plce1; phosphatidylinositol phospholipase C, eta: plch2a, plch1, 103046518.
Inositol 1-phosphate => myo-Inositol. Inositol 1-phosphate + H2O <=> myo-Inositol + Orthophosphate (R01185, EC 3.1.3.25). Catalysed by myo-inositol-1(or 4)-monophosphatase: 103028717, impa1, impa2.
3-Oxopropanoate => Acetyl-CoA. 3-Oxopropanoate + CoA + NAD+ <=> Acetyl-CoA + CO2 + NADH + H+ (R00705, EC 1.2.1.18, 1.2.1.27). Catalysed by malonate-semialdehyde dehydrogenase (acetylating) / methylmalonate-semialdehyde dehydrogenase: aldh6a1 (125781077).
3-Oxopropanoate => Acetyl-CoA. 3-Oxopropanoate + CoA + NADP+ <=> Acetyl-CoA + CO2 + NADPH + H+ (R00706, EC 1.2.1.18). Catalysed by malonate-semialdehyde dehydrogenase (acetylating) / methylmalonate-semialdehyde dehydrogenase: aldh6a1.
Glycerone phosphate => D-Glyceraldehyde 3-phosphate. D-Glyceraldehyde 3-phosphate <=> Glycerone phosphate (R01015, EC 5.3.1.1). Catalysed by triosephosphate isomerase (TIM): tpi1a (103040446), tpi1b (103043519).
myo-Inositol => D-Glucuronate. myo-Inositol + Oxygen <=> D-Glucuronate + H2O (R01184, EC 1.13.99.1). Catalysed by inositol oxygenase: miox (103025371).
myo-Inositol => 1-Phosphatidyl-D-myo-inositol. CDP-diacylglycerol + myo-Inositol <=> CMP + 1-Phosphatidyl-D-myo-inositol (R01802, EC 2.7.8.11). Catalysed by CDP-diacylglycerol--inositol 3-phosphatidyltransferase: cdipt (103029119).
1-Phosphatidyl-D-myo-inositol => 1-Phosphatidyl-1D-myo-inositol 3-phosphate. ATP + 1-Phosphatidyl-D-myo-inositol <=> ADP + 1-Phosphatidyl-1D-myo-inositol 3-phosphate (R03362, EC 2.7.1.137, 2.7.1.154). Catalysed by phosphatidylinositol 3-kinase: pik3c3 (103034827); phosphatidylinositol-4-phosphate 3-kinase: pik3c2a (103042558), pik3c2b (103046979).
1-Phosphatidyl-1D-myo-inositol 3-phosphate => 1-Phosphatidyl-D-myo-inositol. 1-Phosphatidyl-1D-myo-inositol 3-phosphate + H2O <=> 1-Phosphatidyl-D-myo-inositol + Orthophosphate (R03363, EC 3.1.3.64, 3.1.3.67). Catalysed by myotubularin: mtm1 (103035735); phosphatidylinositol-3,4,5-trisphosphate 3-phosphatase and dual-specificity protein phosphatase PTEN: ptenb (103025186), ptena (103046962).
Phosphatidylinositol-3,4,5-trisphosphate => 1-Phosphatidyl-D-myo-inositol 4,5-bisphosphate. Phosphatidylinositol-3,4,5-trisphosphate + H2O <=> 1-Phosphatidyl-D-myo-inositol 4,5-bisphosphate + Orthophosphate (R04513, EC 3.1.3.67). Catalysed by phosphatidylinositol-3,4,5-trisphosphate 3-phosphatase and dual-specificity protein phosphatase PTEN: ptenb, ptena.
1-Phosphatidyl-D-myo-inositol 4,5-bisphosphate => 1-Phosphatidyl-1D-myo-inositol 4-phosphate. 1-Phosphatidyl-D-myo-inositol 4,5-bisphosphate + H2O <=> 1-Phosphatidyl-1D-myo-inositol 4-phosphate + Orthophosphate (R04404, EC 3.1.3.36). Catalysed by inositol polyphosphate 5-phosphatase INPP5B/F: ocrl (103027958), inpp5b (103029810); inositol polyphosphate 5-phosphatase INPP5E: inpp5e (103038809); synaptojanin: synj1 (103027086).
1-Phosphatidyl-1D-myo-inositol 4-phosphate => 1-Phosphatidyl-1D-myo-inositol 3,4-bisphosphate. ATP + 1-Phosphatidyl-1D-myo-inositol 4-phosphate <=> ADP + 1-Phosphatidyl-1D-myo-inositol 3,4-bisphosphate (R05795, EC 2.7.1.154). Catalysed by phosphatidylinositol-4-phosphate 3-kinase: pik3c2a, pik3c2b.
1-Phosphatidyl-1D-myo-inositol 3,4-bisphosphate => 1-Phosphatidyl-1D-myo-inositol 3-phosphate. 1-Phosphatidyl-1D-myo-inositol 3,4-bisphosphate + H2O <=> 1-Phosphatidyl-1D-myo-inositol 3-phosphate + Orthophosphate (R07299, EC 3.1.3.66). Catalysed by inositol polyphosphate-4-phosphatase: inpp4b, inpp4aa, inpp4ab.
1-Phosphatidyl-1D-myo-inositol 3-phosphate => 1-Phosphatidyl-1D-myo-inositol 3,5-bisphosphate. ATP + 1-Phosphatidyl-1D-myo-inositol 3-phosphate <=> ADP + 1-Phosphatidyl-1D-myo-inositol 3,5-bisphosphate (R05802, EC 2.7.1.150). Catalysed by 1-phosphatidylinositol-3-phosphate 5-kinase: pikfyve (103023917).
1-Phosphatidyl-1D-myo-inositol 3,5-bisphosphate => 1-Phosphatidyl-1D-myo-inositol 5-phosphate. 1-Phosphatidyl-1D-myo-inositol 3,5-bisphosphate + H2O <=> 1-Phosphatidyl-1D-myo-inositol 5-phosphate + Orthophosphate (R10928, EC 3.1.3.95). Catalysed by myotubularin: mtm1; myotubularin-related protein 1/2: mtmr1a (103034582), mtmr2 (103046532), mtmr1b (111191475); myotubularin-related protein 3/4: mtmr4 (103039133), mtmr3 (103042881), 103046701; myotubularin-related protein 6/7/8: mtmr7b (103028995), mtmr7a (103030084), mtmr6 (103033736), mtmr8 (103035365); myotubularin-related protein 14: mtmr14 (103023723).
1-Phosphatidyl-1D-myo-inositol 5-phosphate => 1-Phosphatidyl-D-myo-inositol 4,5-bisphosphate. ATP + 1-Phosphatidyl-1D-myo-inositol 5-phosphate <=> ADP + 1-Phosphatidyl-D-myo-inositol 4,5-bisphosphate (R05803, EC 2.7.1.149). Catalysed by 1-phosphatidylinositol-5-phosphate 4-kinase: pip4k2aa (103028166), pip4k2ab (103035282), pip4k2cb (103044824), pip4k2ca (111194072).
1-Phosphatidyl-D-myo-inositol 4,5-bisphosphate => Phosphatidylinositol-3,4,5-trisphosphate. ATP + 1-Phosphatidyl-D-myo-inositol 4,5-bisphosphate <=> ADP + Phosphatidylinositol-3,4,5-trisphosphate (R04545, EC 2.7.1.153). Catalysed by phosphatidylinositol-4,5-bisphosphate 3-kinase catalytic subunit alpha/beta/delta: pik3cb (103022173), zgc:158659 (103032909), pik3ca (103041606), pik3cd (103045036); phosphatidylinositol-4,5-bisphosphate 3-kinase catalytic subunit gamma: si:rp71-17i16.5 (103035431), pik3cg (103041836).
Phosphatidylinositol-3,4,5-trisphosphate => 1-Phosphatidyl-1D-myo-inositol 3,4-bisphosphate. Phosphatidylinositol-3,4,5-trisphosphate + H2O <=> 1-Phosphatidyl-1D-myo-inositol 3,4-bisphosphate + Orthophosphate (R09827, EC 3.1.3.36, 3.1.3.86). Catalysed by inositol polyphosphate 5-phosphatase INPP5B/F: ocrl, inpp5b; phosphatidylinositol-3,4,5-trisphosphate 5-phosphatase 1: inpp5d (103032277); phosphatidylinositol-3,4,5-trisphosphate 5-phosphatase 2: inppl1b (103026127), inppl1a (103027088); inositol polyphosphate 5-phosphatase INPP5E: inpp5e; synaptojanin: synj1.
1-Phosphatidyl-1D-myo-inositol 3,5-bisphosphate => 1-Phosphatidyl-1D-myo-inositol 3-phosphate. 1-Phosphatidyl-1D-myo-inositol 3,5-bisphosphate + H2O <=> 1-Phosphatidyl-1D-myo-inositol 3-phosphate + Orthophosphate (R12124, EC 3.1.3.-). Catalysed by phosphatidylinositol 3,5-bisphosphate 5-phosphatase: fig4a (103033692).
1-Phosphatidyl-1D-myo-inositol 4-phosphate => 1-Phosphatidyl-D-myo-inositol. 1-Phosphatidyl-1D-myo-inositol 4-phosphate + H2O <=> 1-Phosphatidyl-D-myo-inositol + Orthophosphate (R11680, EC 3.1.3.-). Catalysed by phosphatidylinositol 4-phosphatase: sacm1la (103032253), sacm1lb (111190068); phosphatidylinositol 4-phosphatase: inpp5f (103030155).
D-myo-Inositol 1,4,5-trisphosphate => 1D-myo-Inositol 1,4-bisphosphate. D-myo-Inositol 1,4,5-trisphosphate + H2O <=> 1D-myo-Inositol 1,4-bisphosphate + Orthophosphate (R03394, EC 3.1.3.56). Catalysed by inositol polyphosphate 5-phosphatase INPP5A: inpp5l, inpp5a; inositol polyphosphate 5-phosphatase INPP5J/K: inpp5ja, inpp5jb, inpp5ka, inpp5kb.
1D-myo-Inositol 1,4-bisphosphate => myo-Inositol 4-phosphate. 1D-myo-Inositol 1,4-bisphosphate + H2O <=> myo-Inositol 4-phosphate + Orthophosphate (R03393, EC 3.1.3.57). Catalysed by inositol polyphosphate 1-phosphatase: inpp1.
myo-Inositol 4-phosphate => myo-Inositol. myo-Inositol 4-phosphate + H2O <=> myo-Inositol + Orthophosphate (R01186, EC 3.1.3.25). Catalysed by myo-inositol-1(or 4)-monophosphatase: 103028717, impa1, impa2.
D-myo-Inositol 1,4,5-trisphosphate => 1D-myo-Inositol 1,4,5,6-tetrakisphosphate. ATP + D-myo-Inositol 1,4,5-trisphosphate <=> ADP + 1D-myo-Inositol 1,4,5,6-tetrakisphosphate (R05800, EC 2.7.1.151). Catalysed by inositol-polyphosphate multikinase: ipmka, ipmkb.
1D-myo-Inositol 1,4,5,6-tetrakisphosphate => 1D-myo-Inositol 1,3,4,5,6-pentakisphosphate. ATP + 1D-myo-Inositol 1,4,5,6-tetrakisphosphate <=> ADP + 1D-myo-Inositol 1,3,4,5,6-pentakisphosphate (R05801, EC 2.7.1.151). Catalysed by inositol-polyphosphate multikinase: ipmka, ipmkb.
1D-myo-Inositol 1,3,4,5-tetrakisphosphate => D-myo-Inositol 1,4,5-trisphosphate. 1D-myo-Inositol 1,3,4,5-tetrakisphosphate + H2O <=> D-myo-Inositol 1,4,5-trisphosphate + Orthophosphate (R03434, EC 3.1.3.62). Catalysed by multiple inositol-polyphosphate phosphatase / 2,3-bisphosphoglycerate 3-phosphatase: minpp1b (103024240), 103025372.
1D-myo-Inositol 1,3,4-trisphosphate => 1D-myo-Inositol 1,3,4,5-tetrakisphosphate. ATP + 1D-myo-Inositol 1,3,4-trisphosphate <=> ADP + 1D-myo-Inositol 1,3,4,5-tetrakisphosphate (R03428, EC 2.7.1.159). Catalysed by inositol-1,3,4-trisphosphate 5/6-kinase / inositol-tetrakisphosphate 1-kinase: itpk1b, itpk1a.
Phytic acid => 1-Diphosinositol pentakisphosphate. ATP + Phytic acid <=> ADP + 1-Diphosinositol pentakisphosphate (R05799, EC 2.7.4.24). Catalysed by inositol-hexakisphosphate/diphosphoinositol-pentakisphosphate 1-kinase: ppip5k2 (103021878), ppip5k1b (103029528), ppip5k1a (103039879).
1-Diphosinositol pentakisphosphate => 1D-myo-Inositol 1,5-bis(diphosphate) 2,3,4,6-tetrakisphosphate. ATP + 1-Diphosinositol pentakisphosphate <=> ADP + 1D-myo-Inositol 1,5-bis(diphosphate) 2,3,4,6-tetrakisphosphate (R10548, EC 2.7.4.21). Catalysed by inositol-hexakisphosphate 5-kinase: ip6k2b (103024783), ip6k1 (103030354), ip6k2a (103037522).
Phytic acid => 5-PP-InsP5. ATP + Phytic acid <=> ADP + 5-PP-InsP5 (R09087, EC 2.7.4.21). Catalysed by inositol-hexakisphosphate 5-kinase: ip6k2b, ip6k1, ip6k2a.
5-PP-InsP5 => 1D-myo-Inositol 1,5-bis(diphosphate) 2,3,4,6-tetrakisphosphate. ATP + 5-PP-InsP5 <=> ADP + 1D-myo-Inositol 1,5-bis(diphosphate) 2,3,4,6-tetrakisphosphate (R08964, EC 2.7.4.24). Catalysed by inositol-hexakisphosphate/diphosphoinositol-pentakisphosphate 1-kinase: ppip5k2, ppip5k1b, ppip5k1a.
D-myo-Inositol 1,3-bisphosphate => Inositol 1-phosphate. D-myo-Inositol 1,3-bisphosphate + H2O <=> Inositol 1-phosphate + Orthophosphate (R03330, EC 3.1.3.64). Catalysed by myotubularin: mtm1.
1D-myo-Inositol 3,4,5,6-tetrakisphosphate <=> 1D-myo-Inositol 1,3,4,5,6-pentakisphosphate. ATP + 1D-myo-Inositol 3,4,5,6-tetrakisphosphate <=> ADP + 1D-myo-Inositol 1,3,4,5,6-pentakisphosphate (R03479, EC 2.7.1.134). Catalysed by inositol-1,3,4-trisphosphate 5/6-kinase / inositol-tetrakisphosphate 1-kinase: itpk1b, itpk1a.
D-Glucose 6-phosphate <=> 1D-myo-Inositol 3-phosphate (R07324, EC 5.5.1.4). Catalysed by myo-inositol-1-phosphate synthase: 103027071.

Modules complete in this genome:
Inositol phosphate metabolism, PI=> PIP2 => Ins(1,4,5)P3 => Ins(1,3,4,5)P4 (M00130)
Inositol phosphate metabolism, Ins(1,3,4,5)P4 => Ins(1,3,4)P3 => myo-inositol (M00131)
Inositol phosphate metabolism, Ins(1,3,4)P3 => phytate (M00132)
